# Carbapenem biosynthesis - Oleiharenicola sp. Vm1
KEGG pathway olv00332
Organism: Oleiharenicola sp. Vm1 (Prokaryotes > Bacteria > Verrucomicrobiota > Oleiharenicola)
Derived from the reference map by orthology, which does not show that the pathway is active here.
Only part of this genome's gene assignments is listed here.
Class: Metabolism > Biosynthesis of other secondary metabolites

Carbapenems are broad-spectrum beta-lactam antibiotics, which are often considered as the antibiotics of last resort. A naturally occurring carbapenem, thienamycin, was first discovered in Streptomyces cattleya. This diagram shows how a simple carbapenem, carbapenem-3-carboxylate, is synthesized from malonyl-CoA and pyrroline-5-carboxylate. For structurally complex carbapenems, such as thienamycin, olivanic acid, epi-thienamycin and carbapenems of the OA-6129 group, uncertainty remains about the mechanism and timing for the inversion of the C-5 carbapenam bridgehead, the desaturation of the C-2/C-3 bond and the attachment of the C-2 and C-6 side chains.

Reactions
- L-Glutamate => L-Glutamyl 5-phosphate. ATP + L-Glutamate <=> ADP + L-Glutamyl 5-phosphate (R00239, EC 2.7.2.11). Catalysed by glutamate 5-kinase: proB (ACMYLB_17555).
